Organism: Leucobacter chromiiresistens. Proteins placed by automatic annotation (unreviewed entries).

Sub-pathway: XMP from IMP
Step 1 of 1: IMP dehydrogenase (EC 1.1.1.205). Genes: guaB (NS354_12280, A0A147EB68)
  IMP + NAD(+) + H2O = XMP + NADH + H(+) [RHEA:11708]

Pathway: XMP biosynthesis via de novo pathway (purine metabolism) in Leucobacter chromiiresistens.
